RNA degradation - Candidatus Phytoplasma rubi
KEGG pathway prub03018
Organism: Candidatus Phytoplasma rubi (Prokaryotes > Bacteria > Mycoplasmatota > Phytoplasma)
Derived from the reference map by orthology, which does not show that the pathway is active here.
Class: Genetic Information Processing > Folding, sorting and degradation

[Genes]
* RS022_07780: phosphopyruvate hydratase [K01689; EC 4.2.1.11]
* RS022_02630: Polyribonucleotide nucleotidyltransferase [K00962; EC 2.7.7.8]
* RS022_08790: DEAD-box ATP-dependent RNA helicase DeaD [K05592; EC 5.6.2.7]
* RS022_03940: Ribonuclease Y [K18682; EC 3.1.-.-]
* RS022_00710: Ribonuclease J2 (endoribonuclease in RNA processing) [K12574; EC 3.1.-.-]
* RS022_00720: Ribonuclease J1 (endonuclease and 5' exonuclease) [K12574; EC 3.1.-.-]
* RS022_07760: 6-phosphofructokinase [K00850; EC 2.7.1.11]
* RS022_00550: Chaperone protein DnaK [K04043]
* RS022_08600: Heat shock protein 60 kDa family chaperone GroEL [K04077; EC 5.6.1.7]
